Cysteine biosynthesis in archaeon GW2011 AR15

Genome GCA_000830295.1 (Other_Archaea); 1 of 8 orthologous groups present.

- CysH, Phosphoadenylyl sulfate (PAPS) reductase (COG0175; EC 1.8.4.8): QT06_C0001G1007 (AJF61835.1, 268 aa)
Not found in this genome: CysN (COG2895), MET3 (COG2046), CysC (COG0529), CysJ (COG0369), CysI (COG0155), CysE (COG1045), CysK (COG0031)
